# Phytohormone action > ethylene

Organism: Prasinoderma coloniale
Source: MapMan bin assignment (PLAZA 5.0)

Phytohormone action > ethylene > perception and signal transduction (1):
- PRCOL_00003553

Identifier: 11.5
Parent bin: Phytohormone action
Child terms with annotated genes: Phytohormone action > ethylene > perception and signal transduction (1)
